One subsystem of EMBL GEMs Corynebacterium pilosum DSM 20521, a genome-scale metabolic model of Corynebacterium pilosum DSM 20521: 23 reactions and 19 genes.
The model file names no subsystems; reactions are grouped by the subsystem or pathway that their identifiers have in BiGG, VMH, KEGG or MetaCyc, so a group may be only a fragment of its pathway.

- L-Aspartate + GTP + IMP => N6-(1,2-Dicarboxyethyl)-AMP + GDP + 2 H+ + Phosphate in the cytosol. Adenylosuccinate synthase (EC 6.3.4.4), encoded by WP_026254261.1.
- N6-(1,2-Dicarboxyethyl)-AMP <=> AMP + Fumarate in the cytosol. Adenylsuccinate lyase (EC 4.3.2.2), encoded by WP_018582766.1.
- (S)-2-[5-Amino-1-(5-phospho-D-ribosyl)imidazole-4-carboxamido]succinate <=> 5-Amino-1-(5-Phospho-D-ribosyl)imidazole-4-carboxamide + Fumarate in the cytosol. Adenylosuccinate lyase (EC 4.3.2.2), encoded by WP_018582766.1.
- 10-Formyltetrahydrofolate + 5-Amino-1-(5-Phospho-D-ribosyl)imidazole-4-carboxamide <=> 5-Formamido-1-(5-phospho-D-ribosyl)imidazole-4-carboxamide + 5,6,7,8-Tetrahydrofolate in the cytosol. Phosphoribosylaminoimidazolecarboxamide formyltransferase (EC 2.1.2.3), encoded by WP_018581092.1.
- H2O + IMP <=> 5-Formamido-1-(5-phospho-D-ribosyl)imidazole-4-carboxamide in the cytosol. IMP cyclohydrolase (EC 3.5.4.10), encoded by WP_018581092.1.
- 10-Formyltetrahydrofolate + N1-(5-Phospho-D-ribosyl)glycinamide <=> N2-Formyl-N1-(5-phospho-D-ribosyl)glycinamide + H+ + 5,6,7,8-Tetrahydrofolate in the cytosol. Phosphoribosylglycinamide formyltransferase (EC 2.1.2.2), encoded by WP_018581091.1.
- ATP + N2-Formyl-N1-(5-phospho-D-ribosyl)glycinamide + L-Glutamine + H2O => ADP + 2-(Formamido)-N1-(5-phospho-D-ribosyl)acetamidine + L-Glutamate + H+ + Phosphate in the cytosol. Phosphoribosylformylglycinamidine synthase (EC 6.3.5.3), encoded by WP_018582602.1.
- ATP + 2-(Formamido)-N1-(5-phospho-D-ribosyl)acetamidine => ADP + 5-amino-1-(5-phospho-D-ribosyl)imidazole + 2 H+ + Phosphate in the cytosol. Phosphoribosylaminoimidazole synthase (EC 6.3.3.1), encoded by WP_018582756.1.
- 5-amino-1-(5-phospho-D-ribosyl)imidazole + ATP + Bicarbonate => 5-phosphoribosyl-5-carboxyaminoimidazole + ADP + H+ + Phosphate in the cytosol. Phosphoribosylaminoimidazole carboxylase (EC 6.3.4.18), encoded by WP_018582410.1.
- 5-amino-1-(5-phospho-D-ribosyl)imidazole-4-carboxylate <=> 5-phosphoribosyl-5-carboxyaminoimidazole in the cytosol. Phosphoribosylaminoimidazole carboxylase (mutase rxn) (EC 5.4.99.18), encoded by WP_018582410.1.
- L-Aspartate + Carbamoyl phosphate => N-Carbamoyl-L-aspartate + H+ + Phosphate in the cytosol. Aspartate carbamoyltransferase (EC 2.1.3.2), encoded by WP_018582039.1.
- (S)-Dihydroorotate + H2O <=> N-Carbamoyl-L-aspartate + H+ in the cytosol. Dihydroorotase (EC 3.5.2.3), encoded by WP_026254399.1.
- ATP + L-Glutamine + H2O + UTP => ADP + CTP + L-Glutamate + 2 H+ + Phosphate in the cytosol. CTP synthase (glutamine) (EC 6.3.4.2), no gene assigned.
- (S)-Dihydroorotate + Ubiquinone-8 => Orotate + Ubiquinol-8 in the cytosol. Dihydoorotic acid dehydrogenase (quinone8), encoded by WP_018581969.1.
- Orotidine 5'-phosphate + Diphosphate <=> Orotate + 5-Phospho-alpha-D-ribose 1-diphosphate in the cytosol. Orotate phosphoribosyltransferase (EC 2.4.2.10), encoded by WP_018581063.1.
- L-Glutamine + H2O + 5-Phospho-alpha-D-ribose 1-diphosphate => L-Glutamate + Diphosphate + 5-Phospho-beta-D-ribosylamine in the cytosol. Glutamine phosphoribosyldiphosphate amidotransferase (EC 2.4.2.14), encoded by WP_018582757.1 or WP_026254195.1.
- ATP + Glycine + 5-Phospho-beta-D-ribosylamine <=> ADP + N1-(5-Phospho-D-ribosyl)glycinamide + H+ + Phosphate in the cytosol. Phosphoribosylglycinamide synthase (EC 6.3.4.13), encoded by WP_018582768.1.
- ATP + Formate + N1-(5-Phospho-D-ribosyl)glycinamide => ADP + N2-Formyl-N1-(5-phospho-D-ribosyl)glycinamide + H+ + Phosphate in the cytosol. GAR transformylase-T (EC 2.1.2.-), encoded by WP_018581050.1.
- (S)-Dihydroorotate + Menaquinone 8 => Menaquinol 8 + Orotate in the cytosol. Dihydroorotic acid (menaquinone-8), encoded by WP_018581969.1.
- H2O + IMP + NAD+ => H+ + NADH + Xanthosine 5'-phosphate in the cytosol. IMP dehydrogenase (EC 1.1.1.205), encoded by WP_018580877.1.
- ATP + L-Glutamine + H2O + Xanthosine 5'-phosphate => AMP + L-Glutamate + GMP + 2 H+ + Diphosphate in the cytosol. GMP synthase (EC 6.3.5.2), encoded by WP_018582546.1.
- H+ + Orotidine 5'-phosphate => CO2 + UMP in the cytosol. Orotidine-5'-phosphate decarboxylase (EC 4.1.1.23), encoded by WP_018582035.1.
- 5-amino-1-(5-phospho-D-ribosyl)imidazole-4-carboxylate + L-Aspartate + ATP => (S)-2-[5-Amino-1-(5-phospho-D-ribosyl)imidazole-4-carboxamido]succinate + ADP + H+ + Phosphate in the cytosol. Phosphoribosylaminoimidazolesuccinocarboxamide synthase (EC 6.3.2.6), encoded by WP_018582765.1.

Subsystem: Purine and Pyrimidine Biosynthesis